A KEGG organism pathway
Organism: Carassius auratus (goldfish) (Eukaryotes > Animals > Fishes > Cypriniformes)
Projected from a reference pathway through KEGG orthologs, so not all of it need apply to this organism.

Reactions:
- L-Selenocysteine => L-Alanine + Hydrogen selenide. L-Selenocysteine + Reduced acceptor <=> Hydrogen selenide + L-Alanine + Acceptor (R03599, EC 4.4.1.16). Catalysed by selenocysteine lyase: scly (113098922).
- Hydrogen selenide => Selenophosphoric acid. ATP + Hydrogen selenide + H2O <=> AMP + Selenophosphoric acid + Orthophosphate (R03595, EC 2.7.9.3). Catalysed by selenide, water dikinase: 113073067, 113118183.
- O-Phosphoseryl-tRNA(Sec) + Selenophosphoric acid => L-Selenocysteinyl-tRNA(Sec). O-Phosphoseryl-tRNA(Sec) + Selenophosphoric acid + H2O <=> L-Selenocysteinyl-tRNA(Sec) + 2 Orthophosphate (R08224, EC 2.9.1.2). Catalysed by O-phospho-L-seryl-tRNASec:L-selenocysteinyl-tRNA synthase: sepsecs (113051710).
- Selenate => Adenylyl selenate. ATP + Selenate <=> Diphosphate + Adenylyl selenate (R04929, EC 2.7.7.4). Catalysed by 3'-phosphoadenosine 5'-phosphosulfate synthase: 113044030, 113044032, 113044282, 113056226, 113082377, papss2b (113111786), 113113676, 113117510.
- Se-Methyl-L-selenocysteine => Methaneselenol. Se-Methyl-L-selenocysteine + H2O <=> Pyruvate + Ammonia + Methaneselenol (R09366, EC 4.4.1.1, 4.4.1.13). Catalysed by kynurenine---oxoglutarate transaminase / cysteine-S-conjugate beta-lyase / glutamine---phenylpyruvate transaminase: kyat1 (113049381), 113075698, kyat3 (113098538); cystathionine gamma-lyase: 113050543, 113101437.
- Se-Methyl-L-selenocysteine => Methylselenopyruvate. Se-Methyl-L-selenocysteine + 4-Methylthio-2-oxobutanoic acid <=> Methylselenopyruvate + L-Methionine (R09373, EC 2.6.1.-). Catalysed by kynurenine---oxoglutarate transaminase / cysteine-S-conjugate beta-lyase / glutamine---phenylpyruvate transaminase: kyat1, 113075698, kyat3.
- L-Selenocystathionine => Selenohomocysteine. L-Selenocystathionine + H2O <=> Selenohomocysteine + Ammonia + Pyruvate (R04941, EC 4.4.1.13). Catalysed by kynurenine---oxoglutarate transaminase / cysteine-S-conjugate beta-lyase / glutamine---phenylpyruvate transaminase: kyat1, 113075698, kyat3.
- Selenohomocysteine => L-Selenomethionine. Selenohomocysteine + 5-Methyltetrahydropteroyltri-L-glutamate <=> L-Selenomethionine + Tetrahydropteroyltri-L-glutamate (R09365, EC 2.1.1.13). Catalysed by 5-methyltetrahydrofolate--homocysteine methyltransferase: mtr (113055878).
- L-Selenomethionine => Methaneselenol. L-Selenomethionine + H2O <=> Methaneselenol + Ammonia + 2-Oxobutanoate (R04770, EC 4.4.1.1). Catalysed by cystathionine gamma-lyase: 113050543, 113101437.
- L-Selenomethionine => Selenomethionyl-tRNA(Met). ATP + L-Selenomethionine + tRNA(Met) <=> AMP + Diphosphate + Selenomethionyl-tRNA(Met) (R04773, EC 6.1.1.10). Catalysed by methionyl-tRNA synthetase: 113050181, 113057850, 113078131, 113102970.
- Selenite => Hydrogen selenide. Hydrogen selenide + 3 NADP+ + 3 H2O <=> Selenite + 3 NADPH + 5 H+ (R03596, EC 1.8.1.9). Catalysed by thioredoxin reductase (NADPH): 113051002, txnrd2.2 (113071570), 113089428.
- L-Seryl-tRNA(Sec) => O-Phosphoseryl-tRNA(Sec). L-Seryl-tRNA(Sec) + ATP <=> O-Phosphoseryl-tRNA(Sec) + ADP (R08223, EC 2.7.1.164). Catalysed by O-phosphoseryl-tRNA(Sec) kinase: 113055819.
- Methylselenic acid => Methaneselenol. 2 NADPH + 2 H+ + Methylselenic acid <=> 2 NADP+ + 2 H2O + Methaneselenol (R09372, EC 1.8.1.9). Catalysed by thioredoxin reductase (NADPH): 113051002, txnrd2.2, 113089428.

This pathway is Selenocompound metabolism - Carassius auratus (goldfish).
KEGG pathway caua00450
Class: Metabolism > Metabolism of other amino acids
